Organism: Epilithonimonas vandammei. Proteins placed by automatic annotation (unreviewed entries).

Sub-pathway: protein N(6)-(lipoyl)lysine from octanoyl-[acyl-carrier-protein]
Step 1 of 2: lipoyl(octanoyl) transferase (EC 2.3.1.181). Genes: lipB (EIB74_08800, A0A3G8Y567)
  octanoyl-[ACP] + L-lysyl-[protein] = N(6)-octanoyl-L-lysyl-[protein] + holo-[ACP] + H(+) [RHEA:17665]
Step 2 of 2: lipoyl synthase (EC 2.8.1.8). Genes: lipA (EIB74_05395, A0A3G8YDX5)
  [[Fe-S] cluster scaffold protein carrying a second [4Fe-4S](2+) cluster] + N(6)-octanoyl-L-lysyl-[protein] + 2 oxidized [2Fe-2S]-[ferredoxin] + 2 S-adenosyl-L-methionine + 4 H(+) = [[Fe-S] cluster scaffold protein] + N(6)-[(R)-dihydrolipoyl]-L-lysyl-[protein] + 4 Fe(3+) + 2 hydrogen sulfide + 2 5'-deoxyadenosine + 2 L-methionine + 2 reduced [2Fe-2S]-[ferredoxin] [RHEA:16585]

Pathway: protein lipoylation via endogenous pathway (protein modification) in Epilithonimonas vandammei.
